16S rRNA modification in Roseococcus microcysteis NIBR12

Genome GCF_014764365.1 (Alphaproteobacteria); 11 of 16 orthologous groups present.

- RsmA, 16S rRNA A1518 and A1519 N6-dimethyltransferase RsmA/KsgA/DIM1 (COG0030; EC 2.1.1.182): ICW72_RS17770 (WP_191083912.1, 289 aa)
  adenosine(1518)/adenosine(1519) in 16S rRNA + 4 S-adenosyl-L-methionine = N(6)-dimethyladenosine(1518)/N(6)-dimethyladenosine(1519) in 16S rRNA + 4 S-adenosyl-L-homocysteine + 4 H(+)
- RsmB, 16S rRNA C967 or C1407 C5-methylase, RsmB/RsmF family (COG0144; EC 2.1.1.176): ICW72_RS02585 (WP_191084799.1, 435 aa), ICW72_RS13400 (WP_191083171.1, 412 aa)
  cytidine(967) in 16S rRNA + S-adenosyl-L-methionine = 5-methylcytidine(967) in 16S rRNA + S-adenosyl-L-homocysteine + H(+)
- RsmD, 16S rRNA G966 N2-methylase RsmD (COG0742; EC 2.1.1.171): ICW72_RS10305 (WP_191082626.1, 182 aa)
  guanosine(966) in 16S rRNA + S-adenosyl-L-methionine = N(2)-methylguanosine(966) in 16S rRNA + S-adenosyl-L-homocysteine + H(+)
- RsmE, 16S rRNA U1498 N3-methylase RsmE (COG1385; EC 2.1.1.193): ICW72_RS15055 (WP_191083459.1, 254 aa)
  uridine(1498) in 16S rRNA + S-adenosyl-L-methionine = N(3)-methyluridine(1498) in 16S rRNA + S-adenosyl-L-homocysteine + H(+)
- RsmG, 16S rRNA G527 N7-methylase RsmG (COG0357; EC 2.1.1.170): ICW72_RS13215 (WP_191083138.1, 202 aa)
  guanosine(527) in 16S rRNA + S-adenosyl-L-methionine = N(7)-methylguanosine(527) in 16S rRNA + S-adenosyl-L-homocysteine
- RmsH, 16S rRNA C1402 N4-methylase RsmH (COG0275; EC 2.1.1.199): ICW72_RS05940 (WP_191085373.1, 313 aa)
  cytidine(1402) in 16S rRNA + S-adenosyl-L-methionine = N(4)-methylcytidine(1402) in 16S rRNA + S-adenosyl-L-homocysteine + H(+)
- RsmI, 16S rRNA C1402 (ribose-2'-O) methylase RsmI (COG0313; EC 2.1.1.198): ICW72_RS14055 (WP_223880979.1, 295 aa)
  cytidine(1402) in 16S rRNA + S-adenosyl-L-methionine = 2'-O-methylcytidine(1402) in 16S rRNA + S-adenosyl-L-homocysteine + H(+)
- RimM, 16S rRNA maturation factor RimM (COG0806): ICW72_RS07795 (WP_191085680.1, 168 aa)
- RsuA, 16S rRNA U516 or 23S rRNA U2605 pseudouridylate synthase RsuA (COG1187; EC 5.4.99.19): ICW72_RS10310 (WP_223880517.1, 250 aa)
  uridine(516) in 16S rRNA = pseudouridine(516) in 16S rRNA
- YbeY, 16S rRNA maturation RNase YbeY (COG0319): ICW72_RS15945 (WP_191083612.1, 170 aa)
- RlmE, 16S rRNA U1369 methylase RlmE/FtsJ (COG0293): ICW72_RS02575 (WP_191084797.1, 224 aa)
Not found in this genome: RsmC (COG2813), IMP4 (COG2136), Nop10 (COG2260), Tsr3 (COG2042), GAR1 (COG3277)
